Regulon: LOC105047721 targets (part 2 of 2)
Species: Elaeis guineensis
Database: PlantRegMap
Product: ethylene-responsive transcription factor ERF011
Method: promoter scan with the factor's binding motif, no further support

Genes with the motif in their promoter, continued:
LOC105061137, LOC105034914, LOC105048279, LOC105035344, LOC105036262, LOC105054221, LOC105058958, LOC105049563, LOC105058562, LOC105035524, LOC105042001, LOC105044757, LOC105040047, LOC105039950, LOC105033453, LOC105045550, LOC105040172, LOC105052445, LOC105050782, LOC105060194, LOC105059958, LOC105053489, LOC105054030, LOC105057015, LOC105049485,
LOC105044944, LOC105059032, LOC105055520, LOC105059257, TRNAG-UCC, LOC105054299, LOC105040377, LOC105036431, LOC105060306, LOC105044595, LOC105035978, LOC105039818, LOC105038868, LOC105044465, LOC105052625, LOC105044201, LOC105039659, LOC105038913, LOC105051231, LOC105049812, LOC105039644, LOC105057784, LOC105043267, LOC105042400, LOC105034505,
LOC105058836, LOC105034266, TRNAS-UGA, LOC105043472, LOC105056605, LOC105059163, LOC105038531, LOC105039445, LOC105058534, LOC105059758, LOC105044517, LOC105043838, LOC105047045, LOC105057516, LOC105034719, LOC105054721, LOC105044051, LOC105057592, LOC105051062, LOC105047820, LOC105051804, LOC105059442, LOC105045822, LOC105048471, LOC105044153,
LOC105049502, LOC105060094, LOC105043788, LOC105032124, LOC105060671, LOC105044666, LOC105055823, LOC105051111, LOC105058806, LOC105055063, LOC105033221, LOC105042462, LOC105061162, LOC105042774, LOC105060203, LOC105038740, LOC105051409, LOC105032935, LOC105049992, LOC105043082, LOC105052901, LOC105046196, LOC105041340, LOC105033245, LOC105034115,
LOC105035762, LOC105053904, LOC105042297, LOC105059440, LOC105041555, LOC105053022, LOC105041269, LOC105032147, LOC105043822, LOC105039014, LOC105034527, LOC105050838, LOC105056554, LOC105056484, LOC105032491, LOC105052893, LOC105048141, LOC105052566, LOC105038816, LOC105058059, LOC105046726, LOC105054492, LOC105045760, LOC105060170, LOC105056908,
LOC105056377, LOC105042543, LOC105045261, LOC105053646, LOC105056808, LOC105059801, LOC105045487, LOC105038384, LOC105038731, LOC105048386, LOC105037309, LOC105061580, LOC105037770, LOC105056828, LOC105043073, LOC105035414, LOC105058568, LOC105055113, LOC105044848, LOC105051803, LOC105035509, LOC105039443, LOC105050553, LOC105048348, LOC105056957,
LOC105059268, LOC105057263, LOC105036961, LOC105055115, LOC105060858, TRNAG-CCC, LOC105040841, LOC105054106, LOC105046406, LOC105036016, LOC105050024, LOC105041359, LOC105047660, LOC105034136, LOC105046011, LOC105035073, LOC105033287, LOC105061417, LOC105053233, LOC105049926, LOC105035205, LOC105043014, LOC105037704, LOC105054309, LOC105043259,
LOC105054857, LOC105040551, LOC105033599, LOC105052978, LOC105034543, LOC105042406, LOC105036465, LOC105056551, LOC105060902, LOC105060156, LOC105056089, LOC105054740, LOC105034316, LOC105059156, LOC105039831, LOC105058514, LOC105056074, LOC105052046, LOC105053660, LOC105041077, LOC105039970, LOC105040903, LOC105042930, LOC105032754, rps19,
LOC105048347, LOC105040526, LOC105033775, LOC105044827, LOC105061504, LOC105049509, LOC105053188, LOC105040703, LOC105049047, LOC105049971, LOC105059176, LOC105037442, LOC105056757, LOC105045878, LOC105042972, LOC105044140, LOC105038264, LOC105034589, LOC105046966, LOC105053781, LOC105051425, LOC105045038, LOC105045622, LOC105056632, LOC105033683,
LOC105048729, LOC105050613, LOC105051500, LOC105048325, LOC105051389, LOC105041700, LOC105041352, LOC105032053, LOC105041785, LOC105057675, LOC105045446, LOC105048301, LOC105047525, LOC105052767, LOC105058352, LOC105032047, LOC105057479, LOC105054191, LOC105054474, LOC105054136, LOC105052320, LOC105052505, LOC105061155, LOC105033868, LOC105047700,
LOC105046585, LOC105046160, LOC105047516, LOC105057763, LOC105047851, LOC105042152, LOC105034950, LOC105055398, LOC105052228, LOC105041379, LOC105046218, LOC105060669, LOC105032939, LOC105045605, LOC105050694, LOC105049336, LOC105054514, LOC105056997, LOC105040016, LOC105052392, LOC105040860, LOC105043937, LOC105036222, LOC105058325, LOC105051799,
LOC105033337, LOC105049478, LOC105034239, LOC105039612, LOC105052508, LOC105039236, LOC105040106, LOC105049157, LOC105058819, LOC105049781, LOC105056097, LOC105049949, LOC105038670, LOC105061408, LOC105034342, LOC105053803, LOC105036130, LOC105051837, LOC105042274, LOC105048479, LOC105034425, LOC105049661, LOC105043298, LOC105057465, LOC105055442,
LOC105051474, LOC105061537, LOC105057374, LOC105039788, LOC105037457, LOC105049608, LOC105060025, LOC105047142, LOC105038141, LOC105059211, LOC105036381, LOC105045667, LOC105059120, LOC105057448, LOC105051096, LOC105032825, LOC105032870, LOC105039384, LOC105044332, LOC105044900, LOC105034308, LOC105041917, LOC105042133, LOC105049504, LOC105047620,
LOC105033885, LOC105058459, LOC105032145, LOC105058208, LOC105038326, LOC105057853, LOC105044877, LOC105056927, LOC105059020, LOC105035323, LOC105049578, LOC105059691, LOC105053875, LOC105046813, LOC105040555, LOC105048545, LOC105051399, LOC105052779, LOC105057169, LOC105055408, LOC105047570, LOC105032887, LOC105032100, LOC105047721, LOC105043054,
LOC105058724, LOC105045077, LOC105053155, LOC105051405, LOC105053732, LOC105053551, LOC105036845, LOC105059083, LOC105048429, LOC105038625, LOC105039504, LOC105038200, LOC105040415, LOC105059425, LOC105043197, LOC105038975, LOC105037440, LOC105045543, LOC105042760, LOC105035296, LOC105048751, LOC105032669, LOC105046100, LOC105039658, LOC105053828,
LOC105035854, LOC105057171, LOC105044197, LOC105046978, LOC105059762, LOC105033356, LOC105041618, LOC105048893, LOC105036458, LOC105048859, LOC105043434, LOC105040544, LOC105042222, LOC105059724, LOC105056426, LOC105042859, LOC105052776, LOC105040991, LOC105032577, LOC105050769, LOC105040629, LOC105038584, LOC105043741, LOC105053167, LOC105033407,
LOC105059771, LOC105043775, LOC105058191, LOC105056150, LOC105032540, LOC105033674, LOC105051560, LOC105042795, LOC105045355, LOC105036540, LOC105041848, LOC105052556, LOC105056384, LOC105046216, LOC105061425, LOC105035198, LOC105059343, LOC105037140, LOC105035906, LOC105055302, LOC105035427, LOC105049733, LOC105059728, LOC105032559, LOC105055806,
LOC105057568, LOC105042278, LOC105033455, LOC105056404, LOC105037379, LOC105058507, LOC105040565, LOC105040928, LOC105058778, LOC105035169, LOC105043058, LOC105034712, LOC105059197, LOC105053883, LOC105061511, LOC105056351, LOC105043610, LOC105043174, LOC105046418, LOC105042771, LOC105034123, LOC105059385, LOC105042174, LOC105056603, TRNAT-CGU,
LOC105057240, LOC105038044, LOC105050733, LOC105034815, LOC105037183, LOC105038423, LOC105058287, LOC105057791, LOC105044861, LOC105058860, LOC105053758, LOC105054771, LOC105048201, LOC105039611, LOC105040845, LOC105057122, LOC105048676, LOC105039702, LOC105059210, LOC105053752, LOC105054040, LOC105036131, LOC105042547, LOC105038472, LOC105051749,
LOC105048150, LOC105050308, LOC105055626, LOC105059273, LOC105044004, LOC105048298, LOC105060589, LOC105042538, LOC105059054, LOC105035040, LOC105034921, LOC105060450, LOC105057058, LOC105045044, LOC105056677, LOC105056704, LOC105058340, LOC105046784, LOC105036029, LOC105059241, LOC105058765, LOC105057787, LOC105060413, LOC105051773, LOC105054741,
LOC105034122, LOC105048274, LOC105035544, LOC105058252, LOC105058570, LOC105053999, LOC105061090, LOC105041994, LOC105041694, LOC105050258, LOC105058293, LOC105040197, LOC105060593, LOC105036095, LOC105057472, LOC105041943, LOC105049375, LOC105042423, LOC105038320, LOC105040049, LOC105052241, LOC105048750, LOC105033949, LOC105048790, LOC105051718,
LOC105041550, LOC105041284, LOC105037181, LOC105035146, LOC105043266, LOC105039687, LOC105038486, LOC105043948, LOC105040927, LOC105048177, LOC105052257, LOC105058175, LOC105059396, LOC105043236, LOC105057398, LOC105044779, LOC105044425, LOC105048004, LOC105042132, LOC105051311, LOC105045288, LOC105058567, LOC105054998, LOC105042524, LOC105049588,
LOC105056467, LOC105046624, LOC105055578, LOC105059883, LOC105060271, LOC105055132, LOC105039898, LOC105059553, LOC105044343, LOC105047632, LOC105052317, LOC105032375, LOC105051452, LOC105041378, LOC105032574, LOC105038364, LOC105044388, LOC105053892, LOC105042397, LOC105049496, LOC105036999, LOC105056032, LOC105046036, LOC105057115, TRNAT-UGU,
LOC105055120, LOC105058971, LOC105042581, LOC105051603, LOC105056675, LOC105059959, LOC105055751, LOC105060335, LOC105050357, LOC105037982, LOC105045979, LOC105052514, LOC105050611, LOC105034907, LOC105044822, LOC105037017, LOC105036515, LOC105059281, LOC105039696, LOC105034410, LOC105041092, LOC105052106, LOC105040030, LOC105054150, LOC105050313,
LOC105045925, LOC105050893, LOC105043382, LOC105042337, LOC105036371, LOC105053363, LOC105060794, LOC105038331, LOC105055525, LOC105048711, LOC105042860, LOC105061118, LOC105037499, LOC105037528, LOC105035977, LOC105033467, LOC105033115, LOC105035565, LOC105038483, LOC105035810, LOC105034299, LOC105053222, LOC105040628, LOC105039208, LOC105049246,
LOC105043968, LOC105041316, LOC105037167, LOC105035950, LOC105038230, LOC105032435, LOC105047263, LOC105059321, LOC105054675, LOC105041204, LOC105056225, LOC105049251, LOC105059697, LOC105052374, LOC105048016, LOC105049470, LOC105044472, LOC105043417, LOC105035310, LOC105034602, LOC105047149, LOC105055338, LOC105045172, LOC105040701, LOC105050377,
LOC105036417, LOC105052227, LOC105054437, LOC105032901, LOC105043341, LOC105041043, LOC105034131, LOC105052806, LOC105045686, LOC105061129, LOC105058498, LOC105034124, LOC105059148, LOC105054335, LOC105054708, LOC105048277, LOC105051696, LOC105047474, LOC105051390, LOC105035966, LOC105060491, LOC105032154, LOC105044327, LOC105047436, LOC105056510,
LOC105033478, LOC105034593, LOC105035743, LOC105051017, LOC105060206, LOC105060949, LOC105036013, LOC105047228, LOC105032083, LOC105048387, LOC105050812, LOC105050493, LOC105055315, LOC105036844, LOC105043793, LOC105036685, LOC105039554, LOC105055298, LOC105044612, LOC105061329, LOC105034667, LOC105048392, LOC105059672, LOC105056337, LOC105055353,
LOC105050714, LOC105061082, LOC105035044, LOC105045411, LOC105035475, LOC105053903, LOC105055064, LOC105052520, LOC105045902, LOC105039116, LOC105033840, LOC105041437, LOC105050575, LOC105036889, LOC105043220, LOC105036253, LOC105052614, LOC105056096, LOC105054628, LOC105050488, LOC105047739, LOC105051067, LOC105052007, LOC105038755, LOC105040522,
LOC105043019, LOC105052732, LOC105048733, LOC105033166, LOC105032477, LOC105056657, LOC105039819, LOC105057288, LOC105055181, LOC105035393, LOC105061145, LOC105056167, LOC105047313, LOC105047108, LOC105051291, LOC105033168, LOC105044943, LOC105036734, LOC105035928, LOC105040155, LOC105055516, LOC105047461, LOC105039506, LOC105052659, LOC105060946,
LOC105046920, LOC105058251, LOC105045881, LOC105041355, LOC105049228, LOC105061048, LOC105049545, LOC105041598, LOC105041701, LOC105041806, LOC105038188, LOC105053404, LOC105034566, LOC105046301, LOC105037678, LOC105056913, LOC105052928, LOC105052559, LOC105059016, LOC105037846, LOC105042005, LOC105058872, LOC105039853, LOC105058832, LOC105045383,
LOC105039748, LOC105038005, LOC105048117, LOC105043728, LOC105053769, LOC105049704, LOC105061459, LOC105039440, LOC105057280, LOC105039032, LOC105035327, LOC105053520, LOC105032713, LOC105037909, LOC105059171, LOC105059258, LOC105035262, LOC105033774, LOC105056686, LOC105045812, LOC105051710, LOC105037083, LOC105048880, LOC105049743, LOC105051626,
LOC105032656, LOC105049585, LOC105031968, LOC105056646, LOC105059390, LOC105038924, LOC105051719, LOC105037057, LOC105059545, LOC105032016, LOC105044084, TRNAR-CCU, LOC105051378, LOC105060155, LOC105037100, LOC105048036, LOC105058495, LOC105045169, LOC105038525, LOC105050482, LOC105051188, LOC105058255, LOC105060381, LOC105042006, LOC105060648,
LOC105060875, LOC105061062, LOC105038861, LOC105044563, LOC105048699, LOC105057440, LOC105041767, LOC105053868, LOC105058925, LOC105047078, LOC105045112, LOC105045251, LOC105059531, LOC105035272, LOC105039655, LOC105061055, LOC105040280, LOC105056239, LOC105057033, LOC105049354, LOC105035186, LOC105045433, LOC105043088, LOC105054701, LOC105040328,
LOC105038396, LOC105040803, LOC105050222, LOC105044796, LOC105056310, LOC105034617, LOC105057610, LOC105035242, LOC105052850, LOC105055478, LOC105037533, LOC105052730, LOC105032238, LOC105035404, LOC105051092, LOC105047828, LOC105052180, LOC105039753, LOC105036975, LOC105042381, LOC105036824, LOC105043932, LOC105059374, LOC105037564, LOC105059213,
LOC105052571, LOC105036489, LOC105037268, LOC105056250, LOC105036443, LOC105047988, LOC105051775, LOC105055211, LOC105057985, LOC105060150, LOC105058094, LOC105052916, LOC105060116, LOC105049553, LOC105057628, LOC105061546, LOC105033656, LOC105056868, LOC105049459, LOC105032138, LOC105053535, LOC105042422, LOC105047895, LOC105044905, LOC105034940,
LOC105051119, LOC105058220, LOC105045697, LOC105060016, LOC105048882, LOC105051669, LOC105058165, LOC105034012, LOC105060968, LOC105050221, LOC105052535, LOC105057354, LOC105036674, LOC105049088, LOC105049381, LOC105045435, LOC105051774, LOC105054677, LOC105054023, LOC105032893, LOC105045350, LOC105055118, LOC105042387, LOC105037711, LOC105054738,
LOC105049844, LOC105057289, LOC105041728, LOC105060207, LOC105044695, LOC105058369, LOC105055822, LOC105049245, LOC105055874, LOC105036817, LOC105060461, LOC105048278, LOC105032625, LOC105058400, LOC105054801, LOC105051267, LOC105052983, LOC105037757, LOC105052406, LOC105061497, LOC105051466, LOC105043377, LOC105036480, LOC105038438, LOC105037227,
LOC105056419, LOC105038328, LOC105037226, LOC105060548, LOC105035849, LOC105047452, LOC105052879, LOC105060415, LOC105057482, LOC105058616, LOC105049875, LOC105060276, LOC105044937, LOC105033845, LOC105054172, LOC105055122, LOC105042468, LOC105033970, LOC105049475, LOC105053776, LOC105042136, LOC105055009, LOC105047430, LOC105055638, LOC105054920,
LOC105059209, LOC105038282, LOC105044284, LOC105035729, LOC105047898, LOC105047533, LOC105052232, LOC105041546, LOC105061068, LOC105049057, LOC105052026, LOC105050677, LOC105042888, LOC105060424, LOC105058992, LOC105038064, LOC105045794, LOC105047870, LOC105032549, LOC105039269, LOC105040766, LOC105044993, LOC105037244, LOC105041743, LOC105049528,
LOC105049597, LOC105032613, LOC105054059, LOC105040862, LOC105060300, LOC105046976, LOC105061043, LOC105057725, LOC105047955, LOC105041567, LOC105034845, LOC105057638, LOC105055399, LOC105051355, LOC105053536, LOC105057667, LOC105041987, LOC105061325, LOC105041499, LOC105042762, LOC105042542, LOC105039372, LOC105040781, LOC105034856, LOC105048995,
LOC105040168, LOC105055719, LOC105040912, LOC105051525, LOC105037525, LOC105046176, LOC105043565, LOC105061169, LOC105049993, LOC105038529, LOC105046182, LOC105036862, LOC105056734, LOC105037741, LOC105053162, LOC105060308, LOC105057781, LOC105037084, LOC105047813, LOC105038541, LOC105057863, LOC105046783, LOC105054264, LOC105058052, LOC105052437,
LOC105047821, LOC105037532, LOC105039742, LOC105056359, LOC105050204, LOC105049365, LOC105045542, LOC105032629, LOC105035420, LOC105052196, LOC105045204, LOC105048069, LOC105039920, LOC105051299, LOC105043876, LOC105054908, LOC105032687, LOC105043481, LOC105043574, LOC105059274, LOC105054817, LOC105055453, LOC105032672, LOC105053014, LOC105060985,
LOC105034072, LOC105057224, LOC105051013, LOC105057701, LOC105042298, LOC105049403, LOC105057926, LOC105048146, LOC105056765, LOC105059328, LOC105042514, LOC105037298, LOC105036483, LOC105058830, LOC105057637, LOC105033872, LOC105053757, LOC105060792, LOC105035622, LOC105036771, LOC105045272, LOC105049705, LOC105040732, LOC105043185, LOC105053881,
LOC105054181, LOC105039492, LOC105049052, LOC105045142, LOC105034276, LOC105056684, LOC105052112, LOC105048883, LOC105038073, LOC105040455, LOC105050745, LOC105048989, LOC105056040, LOC105048478, LOC105039630, LOC105040031, LOC105046197, LOC105037869, LOC105055921, LOC105061318, LOC105052340, LOC105059783, LOC105056768, LOC105031960, LOC105051266,
LOC105036652, LOC105060128, LOC105046444, LOC105034150, LOC105034771, TRNAF-GAA, LOC105051139, LOC105060179, LOC105053854, LOC105040222, LOC105047882, LOC105051323, LOC105047033, LOC105055792, LOC105051215, LOC105056221, LOC105039344, LOC105043162, LOC105057525, LOC105049759, LOC105039079, LOC105044637, LOC105050950, LOC105035398, LOC105043999,
LOC105045771, LOC105051213, LOC105060430, LOC105048595, LOC105050739, LOC105043384, LOC105034402, LOC105034873, LOC105054589, LOC105057965, LOC105053351, LOC105034236, LOC105051680, LOC105041666, LOC105049537, LOC105041928, LOC105044823, LOC105034512, LOC105051631, LOC105034963, LOC105035757, LOC105033036, LOC105046729, LOC105052977, LOC105051980,
LOC105034942, LOC105035589, LOC105042598, LOC105050006, LOC105045536, LOC105040848, LOC105052880, LOC105033935, LOC105061583, LOC105060837, LOC105058280, LOC105051716, LOC105044109, LOC105042819, LOC105058100, LOC105048294, LOC105041123, LOC105042949, LOC105045296, LOC105049587, LOC105051401, LOC105047373, LOC105059087, LOC105041850, LOC105039563,
LOC105057021, LOC105047257, LOC105036367, LOC105033411, LOC105039776, LOC105060258, LOC105038995, LOC105049312, LOC105050136, LOC105046140, LOC105048862, LOC105053979, LOC105042453, LOC105054775, LOC105033985, LOC105039221, LOC105032236, LOC105035573, LOC105044486, LOC105045894, LOC105051557, LOC105048665, LOC105054928, LOC105057320, LOC105036877,
LOC105054663, LOC105035210, LOC105056049, LOC105057332, LOC105045263, LOC105031993, LOC105040000, LOC105040861, LOC105038902, LOC105058854, LOC105041815, LOC105040589, LOC105037308, LOC105055016, LOC105045603, LOC105058541, LOC105041464, LOC105049577, LOC105054114, LOC105046568, LOC105039787, LOC105041955, LOC105054862, LOC105043841, LOC105060762,
LOC105060910, LOC105060876, LOC105056638, LOC105048190, LOC105033995, LOC105040921, LOC105052191, LOC105061422, LOC105055859, LOC105050588, LOC105054824, LOC105033982, LOC105053093, LOC105042076, LOC105050579, LOC105055078, LOC105040506, LOC105042072, LOC105033358, LOC105034095, LOC105048006, LOC105057113, LOC105061464, LOC105039968, LOC105046012,
LOC105045358, LOC105037382, LOC105032310, LOC105044360, LOC105032875, LOC105044163, LOC105035917, LOC105060186, LOC105038374, LOC105056148, LOC105045953, LOC105035436, LOC105042418, LOC105034100, LOC105032532, LOC105032494, LOC105055025, LOC105051625, LOC105055521, LOC105033727, LOC105032159, LOC105034171, LOC105046969, LOC105045079, LOC105059481,
LOC105049209, LOC105039982, LOC105037059, LOC105040651, LOC105060014, LOC105060642, LOC105055709, LOC105032371, LOC105046087, LOC105043704, LOC105050078, LOC105036921, LOC105051908, LOC105047009, LOC105033796, LOC105045466, LOC105057365, LOC105045800, LOC105041150, LOC105047239, LOC105041659, LOC105037580, LOC105056736, LOC105053153, LOC105051469,
LOC105046830, LOC105038981, LOC105049501, LOC105037341, LOC105042027, LOC105034333, LOC105043933, LOC105053309, LOC105059647, LOC105047542, LOC105046606, LOC105038657, LOC105037384, LOC105052004, LOC105039482, LOC105059654, LOC105033246, LOC105049136, LOC105050651, LOC105038678, LOC105034535, LOC105046891, LOC105058779, LOC105049908, LOC105040573,
LOC105041198, LOC105036111, LOC105033286, LOC105048098, LOC105045049, LOC105050088, LOC105049495, LOC105053318, LOC105047651, LOC105041411, LOC105052030, LOC105056923, LOC105052875, LOC105050089, LOC105031985
